(S)-allantoin degradation in Nonomuraea deserti

Class: Nitrogen metabolism. Proteins placed by automatic annotation (unreviewed entries).

Sub-pathway: (S)-ureidoglycolate from allantoate (aminidohydrolase route)
Step 1 of 1: allantoicase (EC 3.5.3.4). Genes: alc (E1292_42140, A0A4R4UY69)
  allantoate + H2O = (S)-ureidoglycolate + urea [RHEA:11016]
